AGORA2 Bifidobacterium animalis RH: Nucleotide salvage pathway
Organism: Bifidobacterium animalis RH
4 reactions and 3 genes.

1. Adenine Phosphoribosyltransferase (ADPT), EC 2.4.2.7, 2.4.2.8
   Adenine + 5-Phospho-alpha-D-ribose 1-diphosphate → AMP + Diphosphate  (cytosol)
   Genes: Bifidobacterium_animalis_RH__.RAST.CDS.827
   Rhea 16612; KEGG R00190; MetaNetX MNXR95482

2. Guanine Phosphoribosyltransferase (GUAPRT), EC 2.4.2.22, 2.4.2.7, 2.4.2.8
   Guanine + 5-Phospho-alpha-D-ribose 1-diphosphate → GMP + Diphosphate  (cytosol)
   Genes: Bifidobacterium_animalis_RH__.RAST.CDS.508
   Rhea 25427; KEGG R01229; MetaNetX MNXR100409

3. Hypoxanthine Phosphoribosyltransferase (Hypoxanthine) (HXPRT), EC 2.4.2.8
   Hypoxanthine + 5-Phospho-alpha-D-ribose 1-diphosphate → IMP + Diphosphate  (cytosol)
   Genes: Bifidobacterium_animalis_RH__.RAST.CDS.508
   Rhea 17976; KEGG R01132; MetaNetX MNXR100752

4. uracil phosphoribosyltransferase (UPPRT), EC 2.4.2.9
   5-Phospho-alpha-D-ribose 1-diphosphate + uracil → Diphosphate + UMP  (cytosol)
   Genes: Bifidobacterium_animalis_RH__.RAST.CDS.205 and unknown gene
   KEGG R00966; MetaNetX MNXR105142

Genes: Bifidobacterium_animalis_RH__.RAST.CDS.827, Bifidobacterium_animalis_RH__.RAST.CDS.508, Bifidobacterium_animalis_RH__.RAST.CDS.205